Organism: Candidatus Pelagibacter giovannonii. Proteins placed by automatic annotation (unreviewed entries).

Sub-pathway: heme O from protoheme
Step 1 of 1: heme o synthase (EC 2.5.1.141). Genes: ctaB (E5R92_05625, A0A6H1Q436)
  heme b + (2E,6E)-farnesyl diphosphate + H2O = Fe(II)-heme o + diphosphate [RHEA:28070]

Pathway: heme O biosynthesis (porphyrin-containing compound metabolism) in Candidatus Pelagibacter giovannonii.
